# Arginine and proline metabolism - Sulfitobacter donghicola
KEGG pathway sdo00330
Organism: Sulfitobacter donghicola (Prokaryotes > Bacteria > Alphaproteobacteria > Sulfitobacter)
Derived from the reference map by orthology, which does not show that the pathway is active here.
Class: Metabolism > Amino acid metabolism

Proline metabolism (module M00972, complete in this genome):
1. L-Ornithine <=> L-Glutamate 5-semialdehyde. L-Ornithine + 2-Oxoglutarate <=> L-Glutamate 5-semialdehyde + L-Glutamate (R00667, EC 2.6.1.13). Catalysed by ornithine--oxo-acid transaminase: SD1155_07150.
2. L-Glutamate 5-semialdehyde <=> (S)-1-Pyrroline-5-carboxylate. L-Glutamate 5-semialdehyde <=> (S)-1-Pyrroline-5-carboxylate + H2O (R03314). Non-enzymatic.
3. (S)-1-Pyrroline-5-carboxylate <=> L-Proline. L-Proline + NAD+ <=> (S)-1-Pyrroline-5-carboxylate + NADH + H+ (R01248, EC 1.5.1.2). Catalysed by pyrroline-5-carboxylate reductase: proC (SD1155_09595). Alternatively: L-Proline + NADP+ <=> (S)-1-Pyrroline-5-carboxylate + NADPH + H+ (R01251, EC 1.5.1.2). Catalysed by pyrroline-5-carboxylate reductase: proC.
4. L-Proline => (S)-1-Pyrroline-5-carboxylate. L-Proline + Quinone <=> (S)-1-Pyrroline-5-carboxylate + Hydroquinone (R01253, EC 1.5.5.2). Catalysed by proline dehydrogenase: SD1155_10855.

Further reactions:
N4-Acetylaminobutanal => 4-Acetamidobutanoate. N4-Acetylaminobutanal + NAD+ + H2O <=> 4-Acetamidobutanoate + NADH + H+ (R05050, EC 1.2.1.3). Catalysed by aldehyde dehydrogenase (NAD+): SD1155_00320, SD1155_02340.
L-Glutamate 5-semialdehyde => L-Glutamate. L-Glutamate 5-semialdehyde + NADP+ + H2O <=> L-Glutamate + NADPH + H+ (R13148, EC 1.2.1.88). Catalysed by 1-pyrroline-5-carboxylate dehydrogenase: pruA (SD1155_02545).
L-Arginine => L-Ornithine. L-Arginine + H2O <=> L-Ornithine + Urea (R00551, EC 3.5.3.1). Catalysed by arginase: rocF (SD1155_00505).
N(omega)-Hydroxyarginine => Nitric oxide. 2 N(omega)-Hydroxyarginine + Reduced flavodoxin + 2 Oxygen <=> 2 L-Citrulline + 2 Nitric oxide + Oxidized flavodoxin + 2 H2O (R11713, EC 1.14.14.47). Catalysed by nitric-oxide synthase, bacterial: SD1155_11590.
L-Arginine => N(omega)-Hydroxyarginine. 2 L-Arginine + 2 Reduced flavodoxin + 2 Oxygen <=> 2 N(omega)-Hydroxyarginine + 2 Oxidized flavodoxin + 2 H2O (R11712, EC 1.14.14.47). Catalysed by nitric-oxide synthase, bacterial: SD1155_11590.
4-Aminobutyraldehyde => 4-Aminobutanoate. 4-Aminobutyraldehyde + NADP+ + H2O <=> 4-Aminobutanoate + NADPH + H+ (R01986, EC 1.2.1.3). Catalysed by aldehyde dehydrogenase (NAD+): SD1155_00320, SD1155_02340.
4-Aminobutyraldehyde => 4-Aminobutanoate. 4-Aminobutyraldehyde + NAD+ + H2O <=> 4-Aminobutanoate + NADH + H+ (R02549, EC 1.2.1.3). Catalysed by aldehyde dehydrogenase (NAD+): SD1155_00320, SD1155_02340.
Putrescine => N-Acetylputrescine. Acetyl-CoA + Putrescine <=> CoA + N-Acetylputrescine (R01154, EC 2.3.1.57). Catalysed by diamine N-acetyltransferase: SD1155_05085.
L-Glutamate 5-semialdehyde => L-Glutamate. L-Glutamate 5-semialdehyde + NAD+ + H2O <=> L-Glutamate + NADH + H+ (R00245, EC 1.2.1.88). Catalysed by 1-pyrroline-5-carboxylate dehydrogenase: pruA.
(S)-1-Pyrroline-5-carboxylate => L-Glutamate. (S)-1-Pyrroline-5-carboxylate + NAD+ + 2 H2O <=> L-Glutamate + NADH + H+ (R00707, EC 1.2.1.88). Catalysed by 1-pyrroline-5-carboxylate dehydrogenase: pruA.
L-1-Pyrroline-3-hydroxy-5-carboxylate => Hydroxyproline. Hydroxyproline + NAD+ <=> L-1-Pyrroline-3-hydroxy-5-carboxylate + NADH + H+ (R03291, EC 1.5.1.2). Catalysed by pyrroline-5-carboxylate reductase: proC.
L-1-Pyrroline-3-hydroxy-5-carboxylate => Hydroxyproline. Hydroxyproline + NADP+ <=> L-1-Pyrroline-3-hydroxy-5-carboxylate + NADPH + H+ (R03293, EC 1.5.1.2). Catalysed by pyrroline-5-carboxylate reductase: proC.
L-4-Hydroxyglutamate semialdehyde => L-erythro-4-Hydroxyglutamate. L-erythro-4-Hydroxyglutamate + NADH + H+ <=> L-4-Hydroxyglutamate semialdehyde + NAD+ + H2O (R05051, EC 1.2.1.88). Catalysed by 1-pyrroline-5-carboxylate dehydrogenase: pruA.
L-erythro-4-Hydroxyglutamate => (4R)-4-Hydroxy-2-oxoglutarate. D-Aspartate + (4R)-4-Hydroxy-2-oxoglutarate <=> Oxaloacetate + L-erythro-4-Hydroxyglutamate (R05053, EC 2.6.1.21). Catalysed by D-alanine transaminase: dat (SD1155_10780).
L-1-Pyrroline-3-hydroxy-5-carboxylate => L-erythro-4-Hydroxyglutamate. L-1-Pyrroline-3-hydroxy-5-carboxylate + NAD+ + 2 H2O <=> L-erythro-4-Hydroxyglutamate + NADH + H+ (R04444, EC 1.2.1.88). Catalysed by 1-pyrroline-5-carboxylate dehydrogenase: pruA.
L-1-Pyrroline-3-hydroxy-5-carboxylate => L-erythro-4-Hydroxyglutamate. L-1-Pyrroline-3-hydroxy-5-carboxylate + NADP+ + 2 H2O <=> L-erythro-4-Hydroxyglutamate + NADPH + H+ (R04445, EC 1.2.1.88). Catalysed by 1-pyrroline-5-carboxylate dehydrogenase: pruA.

Modules complete in this genome:
Proline degradation, proline => glutamate (M00970)
Proline metabolism (M00972)
